Tetrahydrofolate interconversion in Azohydromonas caseinilytica

Class: One-carbon metabolism. Proteins placed by automatic annotation (unreviewed entries).

Member: glycine hydroxymethyltransferase (EC 2.1.2.1). Genes: glyA (HHL10_06955, A0A848F8P4), glyA (HHL10_29745, A0A848FFZ4)
  (6R)-5,10-methylene-5,6,7,8-tetrahydrofolate + glycine + H2O = (6S)-5,6,7,8-tetrahydrofolate + L-serine [RHEA:15481]
Member: methylenetetrahydrofolate reductase (NADH) (EC 1.5.1.54); methylenetetrahydrofolate reductase [NAD(P)H] (EC 1.5.1.20). Genes: metF (HHL10_01365, A0A848F5R0)
  (6S)-5-methyl-5,6,7,8-tetrahydrofolate + NAD(+) = (6R)-5,10-methylene-5,6,7,8-tetrahydrofolate + NADH + H(+) [RHEA:19821]
Member: methylenetetrahydrofolate dehydrogenase (NADP(+)) (EC 1.5.1.5); methenyltetrahydrofolate cyclohydrolase (EC 3.5.4.9). Genes: folD (HHL10_06060, A0A848F7K6)
  (6R)-5,10-methylene-5,6,7,8-tetrahydrofolate + NADP(+) = (6R)-5,10-methenyltetrahydrofolate + NADPH [RHEA:22812]
  (6R)-5,10-methenyltetrahydrofolate + H2O = (6R)-10-formyltetrahydrofolate + H(+) [RHEA:23700]
